Neisseria meningitidis H44/76

Carbohydrate-active enzymes of this genome, by CAZy family (locus or protein name [GenBank protein]).
Taxonomy ID: 909420
Lineage: cellular organisms; Bacteria; Pseudomonadati; Pseudomonadota; Betaproteobacteria; Neisseriales; Neisseriaceae; Neisseria; Neisseria meningitidis; Neisseria meningitidis serogroup B
Glycoside Hydrolases (GH) in 9 proteins; GlycosylTransferases (GT) in 18 proteins; Carbohydrate Esterases (CE) in 1 proteins; Carbohydrate-Binding Modules (CBM) in 3 proteins

GH3 (1): NMBH4476_1660 [ADY96237.1]
GH23 (2): NMBH4476_0758 [ADY95380.1]; NMBH4476_1887 [ADY96453.1]
GH23+CBM50+CBM50 (1): NMBH4476_0917 [ADY95531.1]
GH65 (1): NMBH4476_0384 [ADY95036.1]
GH102 (1): NMBH4476_0033 (Gna33) [AAF42554.1]
GH103 (1): NMBH4476_0934 (MltB) [ADY95548.1]
GH108 (1): NMBH4476_1158 [ADY95758.1]
GHnc (1): NMBH4476_0261 (RlpA) [ADY94925.1]
GT2 (2): NMBH4476_1869 (LgtA) [ADY96435.1]; NMBH4476_0516 [ADY95157.1]
GT4 (2): NMBH4476_0515 [ADY95156.1]; NMBH4476_0217 [ADY94881.1]
GT9 (2): NMBH4476_2094 (RfaC) [ADY96647.1]; NMBH4476_0702 (RfaF) [ADY95326.1]
GT19 (1): NMBH4476_0196 (LpxB) [ADY94865.1]
GT25 (2): NMBH4476_1867 [ADY96433.1]; NMBH4476_1868 [ADY96434.1]
GT28 (1): NMBH4476_0416 (MurG) [ADY95065.1]
GT30 (1): NMBH4476_0015 (WaaA) [ADY94704.1]
GT38 (1): NMBH4476_0067 [ADY94748.1]
GT51 (2): NMBH4476_0353 (MtgA) [ADY95006.1]; NMBH4476_1753 [ADY96324.1]
GT52 (1): NMBH4476_1249 [ADY95847.1]
GT104 (1): dTDP-β-L-Rhap : arginine α-L-rhamnosyltransferase (EarP; NMH_0797) [EFV64284.1]
GT107+GT107 (1): NMBH4476_0082 [ADY94760.1]
GT119 (1): NMBH4476_0415 (FtsW) [ADY95064.1]
CE11 (1): NMBH4476_0017 (LpxC) [ADY94706.1]
CBM50 (1): NMBH4476_0103 [ADY94778.1]
CBM50+CBM50 (1): NMBH4476_0741 [ADY95364.1]